Organism: Streptomyces adustus. Proteins placed by automatic annotation (unreviewed entries).

Member: dTDP-4-dehydrorhamnose 3,5-epimerase (EC 5.1.3.13). Genes: rfbC (FNH09_02940, A0A5N8V8I7)
  dTDP-4-dehydro-6-deoxy-alpha-D-glucose = dTDP-4-dehydro-beta-L-rhamnose [RHEA:16969]

Pathway: dTDP-L-rhamnose biosynthesis (carbohydrate biosynthesis) in Streptomyces adustus.
